MapMan bin: Protein homeostasis > ubiquitin-proteasome system > 26S proteasome > 20S core particle > beta-type components > component beta type-4
Species: Dioscorea dumetorum
Database: MapMan bin assignment (PLAZA 5.0)
Identifier: 19.2.5.1.2.4
Parent bin: Protein homeostasis > ubiquitin-proteasome system > 26S proteasome > 20S core particle > beta-type components

Genes assigned to this bin (1):
- DDU066G0018
